TRNA-queuosine biosynthesis in Slackia piriformis YIT 12062

Class: tRNA modification. Proteins placed by automatic annotation (unreviewed entries).

Member: tRNA-guanosine(34) preQ1 transglycosylase (EC 2.4.2.29). Genes: tgt (HMPREF9451_00199, K0YMD8)
  7-aminomethyl-7-carbaguanine + guanosine(34) in tRNA = 7-aminomethyl-7-carbaguanosine(34) in tRNA + guanine [RHEA:24104]
Member: S-adenosylmethionine:tRNA ribosyltransferase-isomerase (EC 2.4.99.17). Genes: queA (HMPREF9451_00198, K0ZB28)
  7-aminomethyl-7-carbaguanosine(34) in tRNA + S-adenosyl-L-methionine = epoxyqueuosine(34) in tRNA + adenine + L-methionine + 2 H(+) [RHEA:32155]
Member: epoxyqueuosine reductase (EC 1.17.99.6). Genes: queH (HMPREF9451_00197, K0YYA7)
  epoxyqueuosine(34) in tRNA + AH2 = queuosine(34) in tRNA + A + H2O [RHEA:32159]
